EMBL GEMs Belliella baltica DSM 15883: Arginine and proline metabolism
Organism: Belliella baltica DSM 15883
25 reactions and 24 genes.
The model file names no subsystems; reactions are grouped by the subsystem or pathway that their identifiers have in BiGG, VMH, KEGG or MetaCyc, so a group may be only a fragment of its pathway.

- N2-Acetyl-L-ornithine + H2O -> Acetate + Ornithine in the cytosol. Acetylornithine deacetylase (EC 3.5.1.16), encoded by WP_014773165.1.
- Carbamoyl phosphate + Ornithine <-> L-Citrulline + H+ + Phosphate in the cytosol. Ornithine carbamoyltransferase (EC 2.1.3.3), encoded by WP_014773167.1.
- L-Aspartate + ATP + L-Citrulline -> AMP + N(omega)-(L-Arginino)succinate + H+ + Diphosphate in the cytosol. Argininosuccinate synthase (EC 6.3.4.5), encoded by WP_014773170.1.
- N(omega)-(L-Arginino)succinate <-> L-Arginine + Fumarate in the cytosol. Argininosuccinate lyase (EC 4.3.2.1), encoded by WP_014773164.1.
- L-Arginine + H+ -> Agmatine + CO2 in the cytosol. Arginine decarboxylase (EC 4.1.1.19), encoded by WP_014772760.1.
- Agmatine + H2O -> Putrescine + Urea in the cytosol. Agmatinase (EC 3.5.3.11), encoded by WP_014773069.1.
- 2-Oxoglutarate + Putrescine -> 4-Aminobutanal + L-Glutamate in the cytosol. Putrescine Transaminase (EC 2.6.1.82), encoded by WP_014773189.1.
- 4-Aminobutanal + H2O + NAD+ -> 4-Aminobutanoate + 2 H+ + NADH in the cytosol. Aminobutyraldehyde dehydrogenase (EC 1.2.1.3), encoded by WP_014772002.1.
- Acetyl-CoA + L-Glutamate -> N-Acetyl-L-glutamate + CoA + H+ in the cytosol. N-acetylglutamate synthase (EC 2.3.1.1), encoded by WP_014771988.1.
- N-Acetyl-L-glutamate + ATP -> N-Acetyl-L-glutamyl 5-phosphate + ADP in the cytosol. Acetylglutamate kinase (EC 2.7.2.8), encoded by WP_014771991.1 or WP_014773166.1.
- N-Acetyl-L-glutamate 5-semialdehyde + NADP+ + Phosphate <-> N-Acetyl-L-glutamyl 5-phosphate + H+ + NADPH in the cytosol. N-acetyl-g-glutamyl-phosphate reductase (EC 1.2.1.38), encoded by WP_014771989.1 or WP_014773169.1.
- N2-Acetyl-L-ornithine + 2-Oxoglutarate <-> N-Acetyl-L-glutamate 5-semialdehyde + L-Glutamate in the cytosol. Acetylornithine transaminase (EC 2.6.1.11), encoded by WP_014771990.1 or WP_014773168.1 or WP_014773189.1.
- N-Acetyl-L-glutamate 5-semialdehyde + H2O -> Acetate + L-Glutamate 5-semialdehyde in the cytosol. N-acetylornithine deacetylase, encoded by WP_014773165.1.
- L-Glutamate 5-semialdehyde -> 1-Pyrroline-5-carboxylate + H+ + H2O in the cytosol. L-glutamate 5-semialdehyde dehydratase (spontaneous), spontaneous (no gene).
- 1-Pyrroline-5-carboxylate + 2 H2O + NAD+ -> L-Glutamate + H+ + NADH in the cytosol. 1-pyrroline-5-carboxylate dehydrogenase (EC 1.5.1.12), encoded by WP_014771042.1 or WP_041779327.1.
- ATP + L-Glutamate -> ADP + L-Glutamate 5-phosphate in the cytosol. Glutamate 5-kinase (EC 2.7.2.11), encoded by WP_014773871.1.
- L-Glutamate 5-phosphate + H+ + NADPH -> L-Glutamate 5-semialdehyde + NADP+ + Phosphate in the cytosol. Glutamate-5-semialdehyde dehydrogenase (EC 1.2.1.41), encoded by WP_014773872.1.
- L-Glutamate 5-phosphate + H+ + NADH -> L-Glutamate 5-semialdehyde + NAD+ + Phosphate in the cytosol. Glutamate 5 semialdehyde dehydrogenase (EC 1.2.1.41), encoded by WP_014773872.1.
- 1-Pyrroline-5-carboxylate + 2 H+ + NADPH -> NADP+ + L-Proline in the cytosol. Pyrroline-5-carboxylate reductase (EC 1.5.1.2), encoded by WP_014773938.1.
- FAD + L-Proline -> 1-Pyrroline-5-carboxylate + FADH2 + H+ in the cytosol. Proline dehydrogenase (EC 1.5.99.8), encoded by WP_041779327.1.
- 1-Pyrroline-5-carboxylate + 2 H+ + NADH -> NAD+ + L-Proline in the cytosol. Pyrroline-5-carboxylate reductase(nadh) (EC 1.5.99.8), encoded by WP_014773938.1.
- 2-Oxoglutarate + Ornithine -> L-Glutamate + L-Glutamate 5-semialdehyde in the cytosol. Ornithine transaminase (EC 2.6.1.13), encoded by WP_014770904.1 or WP_014771990.1 or WP_014773189.1.
- 2 ATP + L-Glutamine + H2O + Bicarbonate -> 2 ADP + Carbamoyl phosphate + L-Glutamate + 2 H+ + Phosphate in the cytosol. Carbamoyl-phosphate synthase (glutamine-hydrolysing) (EC 6.3.5.5), encoded by WP_014771347.1 or WP_014772320.1 or (WP_014771347.1 and WP_014772320.1).
- H2O + NAD+ + Succinic semialdehyde -> 2 H+ + NADH + Succinate in the cytosol. Succinate-semialdehyde dehydrogenase (NAD) (EC 1.2.1.24), encoded by WP_014773955.1.
- H2O + NADP+ + Succinic semialdehyde -> 2 H+ + NADPH + Succinate in the cytosol. Succinate-semialdehyde dehydrogenase (NADP) (EC 1.2.1.79), encoded by WP_014773955.1.